1544413.3 (emmamglass/ProbioticsAndWomensHealth): Drug metabolism - other enzymes
Organism: Corynebacterium lowii
9 reactions and 8 genes.
The model file names no subsystems; reactions are grouped by the subsystem or pathway that their identifiers have in BiGG, VMH, KEGG or MetaCyc, so a group may be only a fragment of its pathway.
Gene identifiers with a prefix, such as brr:C1N80_08300, appear to be sequence matches in KEGG and can belong to other species.

1. ATP:5-fluorouridine 5'-phosphotransferase, EC 2.7.1.48
   5-Fluorouridine + ATP <=> 5-Fluorouridine monophosphate + ADP + H+  (cytosol)
   Genes: brr:C1N80_08300

2. 6-Methylthiopurine 5'-Monophosphate Ribonucleotide:Diphosphate Phospho-D-Ribosyltransferase, EC 2.4.2.8
   6-Methylmercaptopurine + PRPP <=> 6-Methylthioinosine-5'-monophosphate + PPi + H+  (cytosol)
   Genes: csp:WM42_1754

3. 6-Thioinosine 5'-Monophosphate:Diphosphate Phospho-D-Ribosyltransferase, EC 2.4.2.8
   Mercaptopurine + PRPP <=> 6-Thioinosine 5'-monophosphate + PPi + H+  (cytosol)
   Genes: csp:WM42_1754

4. 6-thioinosine 5'-monophosphate:NAD+ oxidoreductase, EC 1.1.1.205
   H2O + NAD + 6-Thioinosine 5'-monophosphate <=> 6-Thioxanthine 5'-monophosphate + NADH + H+  (cytosol)
   Genes: chm:B842_02205 or chn:A605_02985

5. 6-Thioxanthine 5'-Monophosphate:L-Glutamine Amido-Ligase (Amp-Forming), EC 6.3.5.2
   H2O + ATP + L-Glutamine + 6-Thioxanthine 5'-monophosphate <=> 6-Thioguanosine monophosphate + PPi + AMP + L-Glutamate + 3 H+  (cytosol)
   Genes: caqu:CAQU_06560 or cgk:CGERO_08655

6. 6-Thioguanosine Monophosphate:Diphosphate Phospho-D-Ribosyltransferase, EC 2.4.2.8
   Thioguanine + PRPP <=> 6-Thioguanosine monophosphate + PPi + H+  (cytosol)
   Genes: csp:WM42_1754

7. 5'-deoxy-5-fluorouridine:phosphate deoxy-alpha-D-ribosyltransferase, EC 2.4.2.4
   5-FU + 5-Deoxyribose-1-phosphate => Doxifluridine + Phosphate  (cytosol)
   Genes: cted:CTEST_08515

8. 5'-deoxy-5-fluorocytidine aminohydrolase, EC 3.5.4.5
   5'-Deoxy-5-fluorocytidine + H2O + H+ <=> Doxifluridine + NH3  (cytosol)
   Genes: cdh:CDB402_1834

9. 5-fluorodeoxyuridine:phosphate deoxy-alpha-D-ribosyltransferase, EC 2.4.2.4
   deoxyribose-1-phosphate + 5-FU => Floxuridine + Phosphate  (cytosol)
   Genes: cted:CTEST_08515